Organism: Weissella koreensis KACC 15510, genome GCF_000219805.1 (Bacilli); 2 of 12 orthologous groups of one pathway present.

- RibD2, 5-amino-6-(5-phosphoribosylamino)uracil reductase (COG1985; EC 1.1.1.193): WKK_RS00270 (WP_013989089.1, 229 aa)
  5-amino-6-(5-phospho-D-ribitylamino)uracil + NADP(+) = 5-amino-6-(5-phospho-D-ribosylamino)uracil + NADPH + H(+)
- RibF1, FAD synthase (COG0196; EC 2.7.7.2): WKK_RS05970 (WP_013989767.1, 312 aa)
  FMN + ATP + H(+) = FAD + diphosphate
Not found in this genome: ribA (COG0807), gch3 (COG2429), ArfB (COG1402), RibD1 (COG0117), RibB (COG0108), RibE (COG0054), RibC (COG0307), RibCA (COG1731), RifK (COG1339), RibL (COG0615)

Pathway or system: Riboflavin/FAD biosynthesis.
